Tricarboxylic acid cycle in Miniimonas arenae

Class: Carbohydrate metabolism. Proteins placed by automatic annotation (unreviewed entries).

Sub-pathway: succinyl-CoA from 2-oxoglutarate (dehydrogenase route)
Step 1 of 1: dihydrolipoyllysine-residue succinyltransferase (EC 2.3.1.61); oxoglutarate dehydrogenase (succinyl-transferring) (EC 1.2.4.2). Genes: FH969_05280 (A0A5C5BDL6)
  N(6)-[(R)-dihydrolipoyl]-L-lysyl-[protein] + succinyl-CoA = N(6)-[(R)-S(8)-succinyldihydrolipoyl]-L-lysyl-[protein] + CoA [RHEA:15213]
  N(6)-[(R)-lipoyl]-L-lysyl-[protein] + 2-oxoglutarate + H(+) = N(6)-[(R)-S(8)-succinyldihydrolipoyl]-L-lysyl-[protein] + CO2 [RHEA:12188]

Sub-pathway: succinate from succinyl-CoA (ligase route)
Step 1 of 1: succinate--CoA ligase (ADP-forming) (EC 6.2.1.5); succinate--CoA ligase (GDP-forming) (EC 6.2.1.4). Genes: sucC (FH969_13640, A0A5C5B8I6), sucD (FH969_13645, A0A5C5BAE6)
  succinate + ATP + CoA = succinyl-CoA + ADP + phosphate [RHEA:17661]
  GTP + succinate + CoA = succinyl-CoA + GDP + phosphate [RHEA:22120]

Sub-pathway: fumarate from succinate (eukaryal route)
Step 1 of 1: succinate dehydrogenase (EC 1.3.5.1). Genes: FH969_12365 (A0A5C5B8F6)
  a quinone + succinate = fumarate + a quinol [RHEA:40523]

Sub-pathway: (S)-malate from fumarate
Step 1 of 1: fumarate hydratase (EC 4.2.1.2). Genes: fumC (FH969_06620, A0A5C5BBR6)
  (S)-malate = fumarate + H2O [RHEA:12460]

Sub-pathway: oxaloacetate from (S)-malate (quinone route)
Step 1 of 1: malate dehydrogenase (quinone) (EC 1.1.5.4). Genes: mqo (FH969_12010, A0A5C5B9D0)
  (S)-malate + a quinone = a quinol + oxaloacetate [RHEA:46012]

Sub-pathway: isocitrate from oxaloacetate
Step 1 of 2: citrate synthase (unknown stereospecificity) (EC 2.3.3.16); citrate (Si)-synthase (EC 2.3.3.1). Genes: FH969_10895 (A0A5C5B9K0)
  oxaloacetate + acetyl-CoA + H2O = citrate + CoA + H(+) [RHEA:16845]
Step 2 of 2: aconitate hydratase (EC 4.2.1.3). Genes: acnA (FH969_04660, A0A5C5BFK7)
  citrate = D-threo-isocitrate [RHEA:10336]

Not placed at a step:
Other members. Genes: sdhD (FH969_12370, A0A5C5B9S4)
